Organism: Homo sapiens
Evidence: text mining, prediction, high-throughput screens or automatic expansion of pathway diagrams; not curated as such by hand

Text-mined or predicted regulation:
1. Transcription factors without a cited paper, each regulates transcription of [this gene product]: CEBPA, EGR1, ESR1, ETS1, GATA3, HNF4A, TFAP2C [PAZAR, DoRothEA confidence D]; CTCF [ENCODE-proximal, JASPAR, PAZAR, DoRothEA confidence C]; E2F4 [ARACNe-GTEx, PAZAR, DoRothEA confidence D]; FOS [HOCOMOCO, PAZAR, DoRothEA confidence C]; MYC, NRF1 [ENCODE-proximal]; NFYA [ARACNe-GTEx, ReMap, DoRothEA confidence C]; NFYB, RFX5, USF2 [ReMap, DoRothEA confidence D]; TFAP2A [RegNetwork, TRED, DoRothEA confidence D]; USF1 [JASPAR, ReMap, DoRothEA confidence C]

Target: DHX34
Identifier: Q14147
Protein name: Probable ATP-dependent RNA helicase DHX34